Pathway: Alanine, aspartate and glutamate metabolism - Denitrificimonas caeni
KEGG pathway dce00250
Organism: Denitrificimonas caeni (Prokaryotes > Bacteria > other Gammaproteobacteria > Denitrificimonas)
Genes are placed on KEGG's reference pathway by orthology. The organism may not use every step.
Class: Metabolism > Amino acid metabolism

GABA (gamma-Aminobutyrate) shunt (module M00027, partly present):
1) L-Glutamate => 4-Aminobutanoate. L-Glutamate <=> 4-Aminobutanoate + CO2 (R00261, EC 4.1.1.15). Catalysed by glutamate decarboxylase: O6P33_02525.
2) 4-Aminobutanoate <=> Succinate semialdehyde. Reaction R01648 or R10178. No gene is listed for this step.
3) Succinate semialdehyde => Succinate. Succinate semialdehyde + NAD+ + H2O <=> Succinate + NADH + H+ (R00713, EC 1.2.1.16). Catalysed by succinate-semialdehyde dehydrogenase / glutarate-semialdehyde dehydrogenase: gabD (O6P33_02435). Alternatively: Succinate semialdehyde + NADP+ + H2O <=> Succinate + NADPH + H+ (R00714, EC 1.2.1.16, 1.2.1.79). Catalysed by succinate-semialdehyde dehydrogenase / glutarate-semialdehyde dehydrogenase: gabD.

Further reactions:
  L-Glutamate <=> Ammonia + 2-Oxoglutarate. L-Glutamate + NAD+ + H2O <=> 2-Oxoglutarate + Ammonia + NADH + H+ (R00243, EC 1.4.1.3). Catalysed by glutamate dehydrogenase (NAD(P)+): O6P33_12670.
  L-Glutamate <=> Ammonia + 2-Oxoglutarate. L-Glutamate + NADP+ + H2O <=> 2-Oxoglutarate + Ammonia + NADPH + H+ (R00248, EC 1.4.1.3, 1.4.1.4). Catalysed by glutamate dehydrogenase (NAD(P)+): O6P33_12670; glutamate dehydrogenase (NADP+): gdhA (O6P33_00230).
  L-Glutamate => L-Glutamine. ATP + L-Glutamate + Ammonia <=> ADP + Orthophosphate + L-Glutamine (R00253, EC 6.3.1.2). Catalysed by glutamine synthetase: glnA (O6P33_00285).
  L-Glutamine => Ammonia + L-Glutamate. L-Glutamine + H2O <=> L-Glutamate + Ammonia (R00256, EC 6.3.5.5). Catalysed by carbamoyl-phosphate synthase large subunit: carB (O6P33_12460); carbamoyl-phosphate synthase small subunit: carA (O6P33_12470).
  L-Glutamine => Carbamoyl phosphate. 2 ATP + L-Glutamine + HCO3- + H2O <=> 2 ADP + Orthophosphate + L-Glutamate + Carbamoyl phosphate (R00575, EC 6.3.5.5). Catalysed by carbamoyl-phosphate synthase large subunit: carB; carbamoyl-phosphate synthase small subunit: carA.
  L-Glutamine => D-Glucosamine 6-phosphate. L-Glutamine + D-Fructose 6-phosphate <=> L-Glutamate + D-Glucosamine 6-phosphate (R00768, EC 2.6.1.16). Catalysed by glutamine---fructose-6-phosphate transaminase (isomerizing): glmS (O6P33_01380).
  L-Glutamine => 5-Phosphoribosylamine. 5-Phosphoribosylamine + Diphosphate + L-Glutamate <=> L-Glutamine + 5-Phospho-alpha-D-ribose 1-diphosphate + H2O (R01072, EC 2.4.2.14). Catalysed by amidophosphoribosyltransferase: purF (O6P33_09060).
  L-Alanine <=> Pyruvate. L-Alanine + 2-Oxoglutarate <=> Pyruvate + L-Glutamate (R00258, EC 2.6.1.2). Catalysed by alanine-synthesizing transaminase: O6P33_11125.
  L-Aspartate => Oxaloacetate. L-Aspartate + H2O + Oxygen <=> Oxaloacetate + Ammonia + Hydrogen peroxide (R00357, EC 1.4.3.16). Catalysed by L-aspartate oxidase: nadB (O6P33_09900).
  L-Asparagine => L-Aspartate. L-Asparagine + H2O <=> L-Aspartate + Ammonia (R00485, EC 3.5.1.1). Catalysed by L-asparaginase: O6P33_11245.
  L-Aspartate => Fumarate. L-Aspartate <=> Fumarate + Ammonia (R00490, EC 4.3.1.1). Catalysed by aspartate ammonia-lyase: O6P33_00215.
  L-Aspartate => N6-(1,2-Dicarboxyethyl)-AMP. GTP + IMP + L-Aspartate <=> GDP + Orthophosphate + N6-(1,2-Dicarboxyethyl)-AMP (R01135, EC 6.3.4.4). Catalysed by adenylosuccinate synthase: O6P33_12785.
  N6-(1,2-Dicarboxyethyl)-AMP => Fumarate. N6-(1,2-Dicarboxyethyl)-AMP <=> Fumarate + AMP (R01083, EC 4.3.2.2). Catalysed by adenylosuccinate lyase: purB (O6P33_08400).
  L-Aspartate => N-Carbamoyl-L-aspartate. Carbamoyl phosphate + L-Aspartate <=> Orthophosphate + N-Carbamoyl-L-aspartate (R01397, EC 2.1.3.2). Catalysed by aspartate carbamoyltransferase catalytic subunit: O6P33_01370.
  L-Aspartate => N-(L-Arginino)succinate. ATP + L-Citrulline + L-Aspartate <=> AMP + Diphosphate + N-(L-Arginino)succinate (R01954, EC 6.3.4.5). Catalysed by argininosuccinate synthase: O6P33_10695.
  N-(L-Arginino)succinate => Fumarate. N-(L-Arginino)succinate <=> Fumarate + L-Arginine (R01086, EC 4.3.2.1). Catalysed by argininosuccinate lyase: argH (O6P33_00165).
